AMP biosynthesis via de novo pathway in Nanchangia anserum

Class: Purine metabolism. Proteins placed by automatic annotation (unreviewed entries).

Sub-pathway: AMP from IMP
Step 1 of 2: adenylosuccinate synthase (EC 6.3.4.4). Genes: purA (H8R10_05515, A0A8I0GF40)
  IMP + L-aspartate + GTP = N(6)-(1,2-dicarboxyethyl)-AMP + GDP + phosphate + 2 H(+) [RHEA:15753]
